Regulon: DCAR_009603 targets
Species: Daucus carota
Database: PlantRegMap
Method: promoter scan with the factor's binding motif, no further support

Genes with the motif in their promoter (431):
DCAR_025355, DCAR_030648, DCAR_030545, DCAR_027883, DCAR_003075, DCAR_011675, DCAR_015169, DCAR_013694, DCAR_015762, DCAR_022804, DCAR_010258, DCAR_025404, DCAR_009851, DCAR_012820, DCAR_008533, DCAR_008663, DCAR_010919, DCAR_021919, DCAR_012449, DCAR_005178, DCAR_004867, DCAR_013216, DCAR_005823, DCAR_012572, DCAR_028570,
DCAR_026095, DCAR_015016, DCAR_022327, DCAR_013103, DCAR_022146, DCAR_006025, DCAR_026501, DCAR_022918, DCAR_004798, DCAR_002152, DCAR_014522, DCAR_015079, DCAR_004540, DCAR_005901, DCAR_024764, DCAR_011555, DCAR_016091, DCAR_007755, DCAR_013603, DCAR_004193, DCAR_002124, DCAR_030521, DCAR_029886, DCAR_025976, DCAR_003941,
DCAR_006662, DCAR_005541, DCAR_024861, DCAR_021977, DCAR_027142, DCAR_027776, DCAR_015881, DCAR_006496, DCAR_028907, DCAR_013522, DCAR_016723, DCAR_012473, DCAR_022276, DCAR_017751, DCAR_029888, DCAR_008890, DCAR_023807, DCAR_004222, DCAR_003858, DCAR_016419, DCAR_025091, DCAR_008908, DCAR_004470, DCAR_018529, DCAR_026899,
DCAR_021390, DCAR_007273, DCAR_010309, DCAR_031221, DCAR_003329, DCAR_031245, DCAR_002575, DCAR_009486, DCAR_012446, DCAR_023335, DCAR_019557, DCAR_006315, DCAR_012614, DCAR_024660, DCAR_025821, DCAR_005845, DCAR_001458, DCAR_004326, DCAR_012369, DCAR_026782, DCAR_012772, DCAR_019043, DCAR_007166, DCAR_014678, DCAR_014540,
DCAR_030727, DCAR_030153, DCAR_012375, DCAR_003352, DCAR_026694, DCAR_028379, DCAR_008532, DCAR_032057, DCAR_001031, DCAR_022763, DCAR_004871, DCAR_019351, DCAR_011987, DCAR_008883, DCAR_026040, DCAR_027263, DCAR_022018, DCAR_019763, DCAR_018631, DCAR_001843, DCAR_000746, DCAR_002971, DCAR_027189, DCAR_014022, DCAR_011582,
DCAR_019095, DCAR_018611, DCAR_023567, DCAR_007554, DCAR_011630, DCAR_009826, DCAR_018602, DCAR_002432, DCAR_004196, DCAR_002542, DCAR_013222, DCAR_014422, DCAR_013825, DCAR_030641, DCAR_019276, DCAR_029716, DCAR_003091, DCAR_031384, DCAR_003391, DCAR_011512, DCAR_009508, DCAR_017497, DCAR_023621, DCAR_023520, DCAR_016328,
DCAR_018954, DCAR_021275, DCAR_030650, DCAR_029766, DCAR_001958, DCAR_030725, DCAR_024173, DCAR_029486, DCAR_002377, DCAR_013127, DCAR_026016, DCAR_020707, DCAR_025203, DCAR_013167, DCAR_013976, DCAR_002071, DCAR_011387, DCAR_020097, DCAR_014439, DCAR_016005, DCAR_019718, DCAR_017367, DCAR_011485, DCAR_004223, DCAR_019896,
DCAR_014912, DCAR_018811, DCAR_013725, DCAR_030462, DCAR_009670, DCAR_008926, DCAR_014712, DCAR_025513, DCAR_003995, DCAR_020865, DCAR_011842, DCAR_027923, DCAR_020148, DCAR_006518, DCAR_006830, DCAR_015072, DCAR_012239, DCAR_027618, DCAR_001546, DCAR_008712, DCAR_021866, DCAR_005206, DCAR_009502, DCAR_009816, DCAR_012786,
DCAR_025673, DCAR_025764, DCAR_002348, DCAR_026135, DCAR_007816, DCAR_020211, DCAR_014516, DCAR_004968, DCAR_028857, DCAR_015007, DCAR_010392, DCAR_015425, DCAR_005607, DCAR_030321, DCAR_030847, DCAR_018290, DCAR_025467, DCAR_027542, DCAR_006395, DCAR_031385, DCAR_016631, DCAR_011920, DCAR_005246, DCAR_030411, DCAR_030839,
DCAR_009176, DCAR_004316, DCAR_015742, DCAR_021904, DCAR_026413, DCAR_029418, DCAR_021330, DCAR_030652, DCAR_021867, DCAR_023036, DCAR_017701, DCAR_031185, DCAR_002504, DCAR_011654, DCAR_028623, DCAR_016889, DCAR_017332, DCAR_023728, DCAR_018028, DCAR_008077, DCAR_011363, DCAR_016743, DCAR_007944, DCAR_012799, DCAR_017421,
DCAR_030851, DCAR_011980, DCAR_001654, DCAR_010895, DCAR_019076, DCAR_022483, DCAR_012201, DCAR_008941, DCAR_004642, DCAR_018614, DCAR_027943, DCAR_025813, DCAR_009401, DCAR_014241, DCAR_030413, DCAR_005518, DCAR_030586, DCAR_027649, DCAR_002864, DCAR_003855, DCAR_006705, DCAR_028391, DCAR_025344, DCAR_009941, DCAR_023739,
DCAR_030748, DCAR_018934, DCAR_007186, DCAR_012879, DCAR_004709, DCAR_026651, DCAR_025659, DCAR_025018, DCAR_023549, DCAR_021400, DCAR_011245, DCAR_009764, DCAR_030649, DCAR_002526, DCAR_003950, DCAR_031373, DCAR_010610, DCAR_006963, DCAR_018974, DCAR_022800, DCAR_009784, DCAR_025630, DCAR_029694, DCAR_024452, DCAR_016645,
DCAR_027781, DCAR_028942, DCAR_011003, DCAR_012490, DCAR_003537, DCAR_026247, DCAR_002322, DCAR_030720, DCAR_020666, DCAR_019521, DCAR_017902, DCAR_008708, DCAR_009372, DCAR_016753, DCAR_026283, DCAR_023565, DCAR_003580, DCAR_024357, DCAR_013763, DCAR_006484, DCAR_009371, DCAR_024374, DCAR_026553, DCAR_016095, DCAR_000601,
DCAR_010305, DCAR_031613, DCAR_000590, DCAR_007604, DCAR_014856, DCAR_027980, DCAR_029167, DCAR_012727, DCAR_011863, DCAR_011513, DCAR_020039, DCAR_004194, DCAR_006593, DCAR_022002, DCAR_008673, DCAR_003994, DCAR_019550, DCAR_026152, DCAR_003830, DCAR_011600, DCAR_016167, DCAR_028042, DCAR_023566, DCAR_009063, DCAR_027254,
DCAR_030651, DCAR_019243, DCAR_013885, DCAR_003807, DCAR_025026, DCAR_005042, DCAR_030946, DCAR_008559, DCAR_001805, DCAR_002287, DCAR_022676, DCAR_009078, DCAR_023648, DCAR_004564, DCAR_008968, DCAR_030125, DCAR_013698, DCAR_016858, DCAR_015383, DCAR_003163, DCAR_005505, DCAR_002035, DCAR_002241, DCAR_014340, DCAR_006371,
DCAR_006313, DCAR_030170, DCAR_025968, DCAR_024523, DCAR_015756, DCAR_024508, DCAR_006196, DCAR_008970, DCAR_023011, DCAR_001610, DCAR_016338, DCAR_031653, DCAR_017032, DCAR_015688, DCAR_029762, DCAR_021868, DCAR_028032, DCAR_018630, DCAR_016654, DCAR_031814, DCAR_027664, DCAR_005282, DCAR_002345, DCAR_010751, DCAR_029936,
DCAR_016356, DCAR_007829, DCAR_021840, DCAR_026633, DCAR_027176, DCAR_012878, DCAR_020266, DCAR_015074, DCAR_025647, DCAR_031034, DCAR_028483, DCAR_005719, DCAR_018409, DCAR_017091, DCAR_011379, DCAR_012792, DCAR_003349, DCAR_023212, DCAR_027287, DCAR_003654, DCAR_028581, DCAR_017129, DCAR_032219, DCAR_014454, DCAR_007388,
DCAR_015505, DCAR_015244, DCAR_031020, DCAR_002423, DCAR_013940, DCAR_007026
